Organism: Fragaria vesca
Source: MapMan bin assignment (PLAZA 5.0)

Genes assigned to this bin (1):
- FvH4_4g00210

MapMan bin: Vesicle trafficking > post-Golgi trafficking > clathrin coated vesicle (CCV) machinery > TPLATE cargo co-adaptor complex > component TASH3
Identifier: 22.3.1.7.5
Parent bin: Vesicle trafficking > post-Golgi trafficking > clathrin coated vesicle (CCV) machinery > TPLATE cargo co-adaptor complex
